# Valine, leucine and isoleucine biosynthesis - Quatrionicoccus australiensis
KEGG pathway qau00290
Organism: Quatrionicoccus australiensis (Prokaryotes > Bacteria > Betaproteobacteria > Quatrionicoccus)
Projected from a reference pathway through KEGG orthologs, so not all of it need apply to this organism.
Class: Metabolism > Amino acid metabolism

[Valine/isoleucine biosynthesis, pyruvate => valine / 2-oxobutanoate => isoleucine (module M00019, complete in this genome)]
(1) Pyruvate => (S)-2-Acetolactate. (S)-2-Acetolactate + CO2 <=> 2 Pyruvate (R00226, EC 2.2.1.6). Catalysed by acetolactate synthase I/II/III large subunit: KI612_04115, ilvB (KI612_06200), ilvB (KI612_11200); acetolactate synthase I/III small subunit: ilvN (KI612_06205), ilvN (KI612_11205).
(2) (S)-2-Acetolactate <=> 3-Hydroxy-3-methyl-2-oxobutanoic acid (R05071, EC 1.1.1.86). Catalysed by ketol-acid reductoisomerase: ilvC (KI612_06210).
(3) 3-Hydroxy-3-methyl-2-oxobutanoic acid <=> (R)-2,3-Dihydroxy-3-methylbutanoate. (R)-2,3-Dihydroxy-3-methylbutanoate + NADP+ <=> 3-Hydroxy-3-methyl-2-oxobutanoic acid + NADPH + H+ (R04440, EC 1.1.1.86). Catalysed by ketol-acid reductoisomerase: ilvC.
- Alternative to steps 2-3: (S)-2-Acetolactate => (R)-2,3-Dihydroxy-3-methylbutanoate. (R)-2,3-Dihydroxy-3-methylbutanoate + NADP+ <=> (S)-2-Acetolactate + NADPH + H+ (R04439, EC 1.1.1.86). Catalysed by ketol-acid reductoisomerase: ilvC.
(4) (R)-2,3-Dihydroxy-3-methylbutanoate => 3-Methyl-2-oxobutanoic acid. (R)-2,3-Dihydroxy-3-methylbutanoate <=> 3-Methyl-2-oxobutanoic acid + H2O (R04441, EC 4.2.1.9). Catalysed by dihydroxy-acid dehydratase: ilvD (KI612_01520).
(5) 3-Methyl-2-oxobutanoic acid => L-Valine. L-Valine + 2-Oxoglutarate <=> 3-Methyl-2-oxobutanoic acid + L-Glutamate (R01214, EC 2.6.1.42). Catalysed by branched-chain amino acid aminotransferase: KI612_05385.
(6) New starting compound: 2-Oxobutanoate => (S)-2-Aceto-2-hydroxybutanoate. Pyruvate + 2-Oxobutanoate <=> (S)-2-Aceto-2-hydroxybutanoate + CO2 (R08648, EC 2.2.1.6). Catalysed by acetolactate synthase I/II/III large subunit: KI612_04115, ilvB; acetolactate synthase I/III small subunit: ilvN.
(7) (S)-2-Aceto-2-hydroxybutanoate <=> (R)-3-Hydroxy-3-methyl-2-oxopentanoate (R05069, EC 1.1.1.86). Catalysed by ketol-acid reductoisomerase: ilvC.
(8) (R)-3-Hydroxy-3-methyl-2-oxopentanoate <=> (R)-2,3-Dihydroxy-3-methylpentanoate. (R)-2,3-Dihydroxy-3-methylpentanoate + NADP+ <=> (R)-3-Hydroxy-3-methyl-2-oxopentanoate + NADPH + H+ (R05068, EC 1.1.1.86). Catalysed by ketol-acid reductoisomerase: ilvC.
(9) (R)-2,3-Dihydroxy-3-methylpentanoate => (S)-3-Methyl-2-oxopentanoic acid. (R)-2,3-Dihydroxy-3-methylpentanoate <=> (S)-3-Methyl-2-oxopentanoic acid + H2O (R05070, EC 4.2.1.9). Catalysed by dihydroxy-acid dehydratase: ilvD.
(10) (S)-3-Methyl-2-oxopentanoic acid => L-Isoleucine. L-Isoleucine + 2-Oxoglutarate <=> (S)-3-Methyl-2-oxopentanoic acid + L-Glutamate (R02199, EC 2.6.1.42). Catalysed by branched-chain amino acid aminotransferase: KI612_05385.

[Leucine biosynthesis, 2-oxoisovalerate => 2-oxoisocaproate (module M00432, complete in this genome)]
(1) 3-Methyl-2-oxobutanoic acid + Acetyl-CoA => alpha-Isopropylmalate. alpha-Isopropylmalate + CoA <=> Acetyl-CoA + 3-Methyl-2-oxobutanoic acid + H2O (R01213, EC 2.3.3.13). Catalysed by 2-isopropylmalate synthase: KI612_06220, leuA (KI612_17525).
(2) alpha-Isopropylmalate <=> (2R,3S)-3-Isopropylmalate. alpha-Isopropylmalate <=> 2-Isopropylmaleate + H2O (R03968, EC 4.2.1.33). Catalysed by 3-isopropylmalate/(R)-2-methylmalate dehydratase large subunit: leuC (KI612_15915); 3-isopropylmalate/(R)-2-methylmalate dehydratase small subunit: leuD (KI612_15905). Then: (2R,3S)-3-Isopropylmalate <=> 2-Isopropylmaleate + H2O (R04001, EC 4.2.1.33). Catalysed by 3-isopropylmalate/(R)-2-methylmalate dehydratase large subunit: leuC; 3-isopropylmalate/(R)-2-methylmalate dehydratase small subunit: leuD.
(3) (2R,3S)-3-Isopropylmalate => 4-Methyl-2-oxopentanoate. (2R,3S)-3-Isopropylmalate + NAD+ <=> (2S)-2-Isopropyl-3-oxosuccinate + NADH + H+ (R04426, EC 1.1.1.85). Catalysed by 3-isopropylmalate dehydrogenase: leuB (KI612_15900). Then: 4-Methyl-2-oxopentanoate + CO2 <=> (2S)-2-Isopropyl-3-oxosuccinate (R01652). Non-enzymatic.

[Isoleucine biosynthesis, pyruvate => 2-oxobutanoate (module M00535, partly present)]
(1) Pyruvate => (R)-2-Methylmalate. Reaction R07399. No gene is listed for this step.
(2) (R)-2-Methylmalate => 2-Methylmaleate. (R)-2-Methylmalate <=> 2-Methylmaleate + H2O (R03896, EC 4.2.1.35). Catalysed by 3-isopropylmalate/(R)-2-methylmalate dehydratase large subunit: leuC; 3-isopropylmalate/(R)-2-methylmalate dehydratase small subunit: leuD.
(3) 2-Methylmaleate => D-erythro-3-Methylmalate. 2-Methylmaleate + H2O <=> D-erythro-3-Methylmalate (R03898, EC 4.2.1.35). Catalysed by 3-isopropylmalate/(R)-2-methylmalate dehydratase large subunit: leuC; 3-isopropylmalate/(R)-2-methylmalate dehydratase small subunit: leuD.
(4) D-erythro-3-Methylmalate => 2-Oxobutanoate. 2-Oxobutanoate + CO2 + NADH + H+ <=> D-erythro-3-Methylmalate + NAD+ (R00994, EC 1.1.1.85). Catalysed by 3-isopropylmalate dehydrogenase: leuB.

[Further reactions]
- L-Threonine => 2-Oxobutanoate. L-Threonine <=> 2-Oxobutanoate + Ammonia (R00996, EC 4.3.1.19). Catalysed by threonine dehydratase: ilvA (KI612_19465).
- 3-Methyl-2-oxobutanoic acid <=> L-Valine. L-Valine + Pyruvate <=> 3-Methyl-2-oxobutanoic acid + L-Alanine (R01215, EC 2.6.1.66). Catalysed by alanine-synthesizing transaminase: KI612_10435.
- L-Leucine <=> 4-Methyl-2-oxopentanoate. L-Leucine + 2-Oxoglutarate <=> 4-Methyl-2-oxopentanoate + L-Glutamate (R01090, EC 2.6.1.42). Catalysed by branched-chain amino acid aminotransferase: KI612_05385.

[Compounds on the reference map, across all species]
Pyruvate; Acetyl-CoA; 2-Oxobutanoate; L-Leucine; 3-Methyl-2-oxobutanoic acid; L-Valine; L-Threonine; 4-Methyl-2-oxopentanoate; L-Isoleucine; (S)-3-Methyl-2-oxopentanoic acid; 2-Methylmaleate; alpha-Isopropylmalate; (R)-2-Methylmalate; 2-Isopropylmaleate; 3-Hydroxy-3-methyl-2-oxobutanoic acid; (2S)-2-Isopropyl-3-oxosuccinate; (R)-2,3-Dihydroxy-3-methylbutanoate; (2R,3S)-3-Isopropylmalate; (S)-2-Aceto-2-hydroxybutanoate; (R)-2,3-Dihydroxy-3-methylpentanoate; (S)-2-Acetolactate; D-erythro-3-Methylmalate; (R)-3-Hydroxy-3-methyl-2-oxopentanoate

[Modules complete in this genome]
- Valine/isoleucine biosynthesis, pyruvate => valine / 2-oxobutanoate => isoleucine (M00019)
- Isoleucine biosynthesis, threonine => 2-oxobutanoate => isoleucine (M00570)
- Leucine biosynthesis, 2-oxoisovalerate => 2-oxoisocaproate (M00432)

[Related pathways]
- Glycine, serine and threonine metabolism; Valine, leucine and isoleucine degradation; Pyruvate metabolism
